WNT ligand biogenesis and trafficking

Organism: Sus scrofa
Source: Reactome R-SSC-3238698

Inferred computationally, by protein orthology, from the curated human pathway; names of forms and residue numbers follow that pathway's proteins.

Evidence (PubMed): 22983114, 23256519, 21768372, 22952392, 21725318, 17141155, 16678095, 19837038, 23260141, 22653731, 16678096, 17108000, 22796206, 21554866

Parent pathway: Signaling by WNT

Steps, following the curated links (steps without a link are placed after those that make their inputs):

(1) WNT ligands traffic to the Golgi
Inputs: palmitoleyl-N-glycosylated WNTs [endoplasmic reticulum lumen]
Outputs: palmitoleyl-N-glycosylated WNTs [Golgi lumen]
Activated by: TMED5 [endoplasmic reticulum membrane]
Where:
  palmitoleyl-N-glycosylated WNTs = any of N4GlycoAsn-PalmS WNT1, N4GlycoAsn-PalmS WNT3, N4GlycoAsn-PalmS WNT3A, N4GlycoAsn-PalmS WNT4, N4GlycoAsn-PalmS WNT5A(36-380), N4GlycoAsn-PalmS WNT5B, N4GlycoAsn-PalmS WNT6, N4GlycoAsn-PalmS WNT7A, N4GlycoAsn-PalmS WNT7B, N4GlycoAsn-PalmS WNT2, N4GlycoAsn-PalmS WNT2B(1-391), N4GlycoAsn-PalmS WNT8A, N4GlycoAsn-PalmS WNT8B, N4GlycoAsn-PalmS WNT9A, N4GlycoAsn-PalmS WNT9B, N4GlycoAsn-PalmS WNT10A, N4GlycoAsn-PalmS WNT10B, N4GlycoAsn-PalmS WNT11, N4GlycoAsn-PalmS WNT16
  N4GlycoAsn-PalmS WNT1: with N4-glycosyl-L-asparagine, O-palmitoleyl-L-serine at 224
  N4GlycoAsn-PalmS WNT3: with N4-glycosyl-L-asparagine, O-palmitoleyl-L-serine at 212
  N4GlycoAsn-PalmS WNT3A: with N4-glycosyl-L-asparagine, O-palmitoleyl-L-serine at 209
  N4GlycoAsn-PalmS WNT4: with N4-glycosyl-L-asparagine, O-palmitoleyl-L-serine at 212
  N4GlycoAsn-PalmS WNT5A(36-380): with N4-glycosyl-L-asparagine, O-palmitoleyl-L-serine at 244
  N4GlycoAsn-PalmS WNT5B: with N4-glycosyl-L-asparagine, O-palmitoleyl-L-serine at 223
  N4GlycoAsn-PalmS WNT6: with N4-glycosyl-L-asparagine, O-palmitoleyl-L-serine at 228
  N4GlycoAsn-PalmS WNT7A: with N4-glycosyl-L-asparagine, O-palmitoleyl-L-serine at 206
  N4GlycoAsn-PalmS WNT7B: with N4-glycosyl-L-asparagine, O-palmitoleyl-L-serine at 206
  N4GlycoAsn-PalmS WNT2: with N4-glycosyl-L-asparagine, O-palmitoleyl-L-serine at 212
  N4GlycoAsn-PalmS WNT2B(1-391): with N4-glycosyl-L-asparagine, O-palmitoleyl-L-serine at 243
  N4GlycoAsn-PalmS WNT8A: with N4-glycosyl-L-asparagine, O-palmitoleyl-L-serine at 186
  N4GlycoAsn-PalmS WNT8B: with N4-glycosyl-L-asparagine, O-palmitoleyl-L-serine at 186
  N4GlycoAsn-PalmS WNT9A: with N4-glycosyl-L-asparagine, O-palmitoleyl-L-serine at 221
  N4GlycoAsn-PalmS WNT9B: with N4-glycosyl-L-asparagine, O-palmitoleyl-L-serine at 216
  N4GlycoAsn-PalmS WNT10A: with N4-glycosyl-L-asparagine, O-palmitoleyl-L-serine at 268
  N4GlycoAsn-PalmS WNT10B: with N4-glycosyl-L-asparagine, O-palmitoleyl-L-serine at 253
  N4GlycoAsn-PalmS WNT11: with N4-glycosyl-L-asparagine, O-palmitoleyl-L-serine at 215
  N4GlycoAsn-PalmS WNT16: with N4-glycosyl-L-asparagine, O-palmitoleyl-L-serine at 227
Evidence (PubMed): 19566487, 11031247, 21886182, 22094272, 22094269, 20533886
Next: step 2

(2) WLS binds WNT ligands in the Golgi
Inputs: WLS [Golgi membrane] + palmitoleyl-N-glycosylated WNTs [Golgi lumen]
Outputs: WLS:WNT [Golgi membrane]
Where:
  WLS:WNT = complex of WLS, palmitoleyl-N-glycosylated WNTs
Evidence (PubMed): 16678096, 16678095, 17108000, 20826466, 22108505
Next: step 3

(3) WNT ligands traffic to the plasma membrane
Inputs: WLS:WNT [Golgi membrane]
Outputs: WLS:WNT [plasma membrane]
Evidence (PubMed): 16678096, 16678095, 17108000
Next: step 6, step 4

(4) WLS:WNT complex is internalized for maturation into exosomes
Inputs: WLS:WNT [plasma membrane]
Outputs: WLS:WNT [multivesicular body, internal vesicle]
Evidence (PubMed): 22983114, 19442504, 23260141, 19837038
Next: step 5

(5) WNTs are secreted in exosomes
Inputs: WLS:WNT [multivesicular body, internal vesicle]
Outputs: WLS:WNT [extracellular exosome]
Evidence (PubMed): 22983114, 19837038

(6) secretion of WNT ligands
Inputs: WLS:WNT [plasma membrane]
Outputs: WLS [plasma membrane] + WNTs [extracellular region]
Where:
  WNTs = any of N4GlycoAsn-PalmS WNT10A, N4GlycoAsn-PalmS WNT10B, N4GlycoAsn-PalmS WNT11, N4GlycoAsn-PalmS WNT16, N4GlycoAsn-PalmS WNT2, N4GlycoAsn-PalmS WNT3, N4GlycoAsn-PalmS WNT3A, N4GlycoAsn-PalmS WNT4, N4GlycoAsn-PalmS WNT5B, N4GlycoAsn-PalmS WNT6, N4GlycoAsn-PalmS WNT7A, N4GlycoAsn-PalmS WNT7B, N4GlycoAsn-PalmS WNT8A, N4GlycoAsn-PalmS WNT8B, N4GlycoAsn-PalmS WNT9A, N4GlycoAsn-PalmS WNT9B, N4GlycoAsn-PalmS WNT2B(1-391), N4GlycoAsn-PalmS WNT1, N4GlycoAsn-PalmS WNT5A(36-380)
Evidence (PubMed): 16364628, 20826466, 20477987
Next: step 7
Leads on, in another pathway, to: WNT5A binds FZD4 (in WNT5A-dependent internalization of FZD4); WNT5A binds FZD and ROR receptors (in WNT5A-dependent internalization of FZD2, FZD5 and ROR2); Canonical WNT signaling through the atypical receptor RYK (in TCF dependent signaling in response to WNT); WNT5A binding to FZD promotes PRICKLE1 degradation (in Asymmetric localization of PCP proteins)

(7) WLS is endocytosed to the early endosome
Inputs: WLS [plasma membrane]
Outputs: WLS [early endosome membrane]
Evidence (PubMed): 22027831, 18160347, 18193032, 18160348

(8) Retromer recycles WLS to the Golgi
Inputs: WLS:retromer [early endosome membrane]
Outputs: WLS:retromer [Golgi membrane]
Where:
  WLS:retromer = complex of WLS, VPS35:VPS29:VPS26, SNX3
  VPS35:VPS29:VPS26 = complex of VPS26A, Ghost homologue of VPS29, VPS35
Evidence (PubMed): 21725318, 22952392

Genes (24): SNX3, TMED5, VPS26A, VPS35, WLS, WNT1, WNT10A, WNT10B, WNT11, WNT16, WNT2, WNT2B, WNT3, WNT3A, WNT4, WNT5A, WNT5B, WNT6, WNT7A, WNT7B, WNT8A, WNT8B, WNT9A, WNT9B